A KEGG organism pathway
Organism: Misgurnus anguillicaudatus (oriental weatherfish) (Eukaryotes > Animals > Fishes > Cypriniformes)
Derived from the reference map by orthology, which does not show that the pathway is active here.

## Reactions
* 2-Aminoethylphosphonate => CMP-2-aminoethylphosphonate. CTP + 2-Aminoethylphosphonate <=> Diphosphate + CMP-2-aminoethylphosphonate (R04247, EC 2.7.7.14). Catalysed by ethanolamine-phosphate cytidylyltransferase: pcyt2 (129452852).
* CMP-2-aminoethylphosphonate => Diacylglyceryl-2-aminoethylphosphonate. CMP-2-aminoethylphosphonate + 1,2-Diacyl-sn-glycerol <=> CMP + Diacylglyceryl-2-aminoethylphosphonate (R04920, EC 2.7.8.1). Catalysed by ethanolaminephosphotransferase: selenoi (129430456).
* N-Trimethyl-2-aminoethylphosphonate => CMP-N-trimethyl-2-aminoethylphosphonate. CTP + N-Trimethyl-2-aminoethylphosphonate <=> Diphosphate + CMP-N-trimethyl-2-aminoethylphosphonate (R02590, EC 2.7.7.15). Catalysed by choline-phosphate cytidylyltransferase: pcyt1bb (129423798), pcyt1ba (129425566), pcyt1aa (129442724).
* CMP-N-trimethyl-2-aminoethylphosphonate => Diacylglyceryl-N-trimethyl-2-aminoethylphosphonate. CMP-N-trimethyl-2-aminoethylphosphonate + 1,2-Diacyl-sn-glycerol <=> CMP + Diacylglyceryl-N-trimethyl-2-aminoethylphosphonate (R04922, EC 2.7.8.2). Catalysed by diacylglycerol cholinephosphotransferase: chpt1 (129432198).

The pathway described above: Phosphonate and phosphinate metabolism - Misgurnus anguillicaudatus (oriental weatherfish)
KEGG pathway manu00440
Class: Metabolism > Metabolism of other amino acids
